# Cell adhesion molecules - Chroicocephalus ridibundus (black-headed gull)
KEGG pathway crid04514
Organism: Chroicocephalus ridibundus (black-headed gull) (Eukaryotes > Animals > Birds > other Neoaves)
Projected from a reference pathway through KEGG orthologs, so not all of it need apply to this organism.
Only part of this genome's gene assignments is listed here.
Class: Environmental Information Processing > Signaling molecules and interaction

[Interactions and regulation (reference wiring, genes placed by orthology)]
  Key: -> activation, -| inhibition, => induced expression, =| repressed expression, --- binding, -+- dissociation, ..> indirect effect, -/- lost interaction, ... state change.
  CD58 -> CD2
  CLDN12 group (CLDN12, CLDN20, CLDN23, CLDN10, CLDN16, CLDN18, CLDN1, CLDN11, CLDN3, CLDN2, CLDN34, CLDN5, CLDN19, CLDN25, CLDN14, 134515932 [CLDN], 134516431 [CLDN], 134517628 [CLDN], 134518534 [CLDN], 134518554 [CLDN], 134525287 [CLDN], 134525355 [CLDN]) --- CLDN12 group
  OCLN --- OCLN
  F11R/134526110 [F11R] --- F11R/134526110 [F11R]; the complex of ITGB2 + 134509618 [ITGAL]
  NECTIN3 --- 134524860 [NECTIN1]
  CD80 -> CD28; CTLA4; 134508947 [PDL1]
  CD86 -> CD28; CTLA4
  ICOSLG -> 134518482 [ICOS]; CD28; CTLA4
  VSIR -> IGSF11
  134508947 [PDL1] -> CD80
  F11R/134526110 [F11R] --- JAM2; JAM3
  JAM3 --- JAM2; JAM3
  JAM2 --- JAM2; JAM3
  CDH5 --- CDH5
  JAM3 --- ITGB2
  CDH2 -> CDH2
  L1CAM --- NCAM2/NCAM1; L1CAM
  NCAM2/NCAM1 --- NCAM2/NCAM1
  CADM1 --- CADM1
  NEGR1 --- NEGR1
  NFASC --- the complex of CNTNAP1 + CNTN1
  134524860 [NECTIN1] -> 134524860 [NECTIN1]
  134515666 [CDH1] -> 134515666 [CDH1]
  134508947 [PDL1] -> PDCD1
  CD40 --- CD40LG
  PECAM1 --- PECAM1
  CD99/CD99L2 --- CD99/CD99L2
  the complex of ITGA9 + ITGB1 -> VCAM1
  VCAM1 --- the complex of 134509812 [ITGB7] + ITGA4
  JAM2 --- the complex of ITGB1 + ITGA4
  the complex of ITGB1 + ITGA4 -> VCAM1
  LRRC4C -> NTNG1
  LRRC4B -> PTPRF
  MPZ --- MPZ
  MAG --- MAG
  134515666 [CDH1] --- 134515666 [CDH1]
  CDH2 --- CDH2
  134508946 [PDCD1LG2] -> PDCD1
  ALCAM --- CD6
  CD40LG -> CD40
  CD28 -> CD80
  CD58 --- CD2
  JAM3 --- ITGB2
  134519285 [SELP] --- SELPLG
  SELPLG -> 134519285 [SELP]; SELE
  SELE --- GLG1
  MADCAM1 --- the complex of 134509812 [ITGB7] + ITGA4
  NRXN1/NRXN3 -> NLGN1/NLGN4X/NLGN3
  PTPRS --- SLITRK1 group (SLITRK1, SLITRK2, SLITRK5, SLITRK6)
  PTPRD --- SLITRK3
  the complex of ITGB2 + 134509618 [ITGAL] -> CD226
  PECAM1 -> PECAM1
  CNTN1 -> NRCAM
  NCAM2/NCAM1 -> NCAM2/NCAM1
  CADM3 --- CADM3
  PTPRM --- PTPRM
  NFASC --- the complex of CNTNAP1 + CNTN1
  134514663 [CDH3] --- 134514663 [CDH3]
  JAML --- CXADR
  L1CAM -> L1CAM
  CDH4 -> CDH4
  CDH15 --- CDH15

[Genes]
  CD40 (134522372): (RefSeq) tumor necrosis factor receptor superfamily member 5 [K03160]
  CD40LG (134520688): (RefSeq) CD40 ligand [K03161]
  CD80 (134521606): (RefSeq) T-lymphocyte activation antigen CD80 [K05412]
  CD86 (134523994): (RefSeq) LOW QUALITY PROTEIN: T-lymphocyte activation antigen CD86 [K05413]
  134515666: cadherin-1-like [K05689]
  PTPRM (134511887): receptor-type tyrosine-protein phosphatase mu [K05693; EC 3.1.3.48]
  PTPRF (134519992): receptor-type tyrosine-protein phosphatase F [K05695; EC 3.1.3.48]
  134509618: integrin alpha-L-like [K05718]
  ITGB1 (134511093): (RefSeq) integrin beta-1 isoform X1 [K05719]
  134524860: nectin-1-like [K06081]
  CLDN12 (134511201): claudin [K06087]
  CLDN20 (134513159): claudin [K06087]
  134515932: claudin [K06087]
  CLDN23 (134516307): claudin [K06087]
  CLDN10 (134516333): claudin [K06087]
  134516431: claudin [K06087]
  CLDN16 (134517515): claudin [K06087]
  CLDN18 (134517626): claudin [K06087]
  134517628: claudin [K06087]
  CLDN1 (134517731): claudin [K06087]
  CLDN11 (134517804): claudin [K06087]
  CLDN3 (134518423): claudin [K06087]
  134518534: claudin [K06087]
  134518554: claudin [K06087]
  CLDN2 (134520729): claudin [K06087]
  CLDN34 (134522866): claudin [K06087]
  CLDN5 (134522997): claudin [K06087]
  CLDN19 (134524071): claudin [K06087]
  CLDN25 (134525088): claudin [K06087]
  CLDN14 (134525117): claudin [K06087]
  134525287: claudin [K06087]
  134525355: claudin [K06087]
  OCLN (134526452): occludin [K06088]
  F11R (134526074): (RefSeq) junctional adhesion molecule A [K06089]
  134526110: junctional adhesion molecule A-like [K06089]
  SDC1 (134513592): (RefSeq) syndecan-1 [K06257]
  CD2 (134526193): (RefSeq) T-cell surface antigen CD2 isoform X1 [K06449]
  CD4 (134509843): (RefSeq) T-cell surface glycoprotein CD4 isoform X1 [K06454]
  CD6 (134514953): (RefSeq) T-cell differentiation antigen CD6 isoform X1 [K06456]
  CD8A (134516543): (RefSeq) T-cell surface glycoprotein CD8 alpha chain isoform X1 [K06458]
  CD8B (134516366): (RefSeq) T-cell surface glycoprotein CD8 beta chain [K06459]
  ITGB2 (134518846): (RefSeq) integrin beta-2 [K06464]
  CD28 (134518491): (RefSeq) T-cell-specific surface glycoprotein CD28 isoform X1 [K06470]
  PECAM1 (134523156): (RefSeq) platelet endothelial cell adhesion molecule isoform X1 [K06471]
  CD34 (134525675): (RefSeq) hematopoietic progenitor cell antigen CD34 isoform X1 [K06474]
  PTPRC (134519844): (RefSeq) receptor-type tyrosine-protein phosphatase C isoform X1 [K06478; EC 3.1.3.48]
  ITGA4 (134518077): (RefSeq) integrin alpha-4 isoform X1 [K06483]
  ITGA6 (134518244): (RefSeq) integrin alpha-6 isoform X1 [K06485]
  ITGAV (134518359): (RefSeq) integrin alpha-V [K06487]
  NCAM2 (134521151): (RefSeq) neural cell adhesion molecule 2 isoform X1 [K06491]
  NCAM1 (134525000): (RefSeq) neural cell adhesion molecule 1 isoform X1 [K06491]
  CD58 (134523190): (RefSeq) lymphocyte function-associated antigen 3 [K06492]
  SELE (134519490): (RefSeq) E-selectin [K06494]
  134519285: LOW QUALITY PROTEIN: P-selectin-like [K06496]
  CD99 (134518304): (RefSeq) CD99 antigen [K06520]
  CD99L2 (134520467): (RefSeq) CD99 antigen-like protein 2 [K06520]
  VCAM1 (134519574): (RefSeq) vascular cell adhesion protein 1 isoform X1 [K06527]
  CDH5 (134515546): (RefSeq) cadherin-5 [K06533]
  CTLA4 (134518632): (RefSeq) cytotoxic T-lymphocyte protein 4 [K06538]
  SELPLG (134522855): (RefSeq) P-selectin glycoprotein ligand 1 [K06544]
  ALCAM (134522246): (RefSeq) CD166 antigen isoform X1 [K06547]
  SIGLEC1 (134516651): (RefSeq) sialoadhesin [K06548]
  L1CAM (134509484): (RefSeq) LOW QUALITY PROTEIN: neural cell adhesion molecule L1 [K06550]
  CD226 (134511844): (RefSeq) CD226 antigen isoform X1 [K06567]
  ITGA8 (134511178): integrin alpha 8 [K06584]
  ITGA9 (134511505): integrin alpha 9 [K06585]
  134509812: integrin beta 7 [K06590]
  ITGB8 (134511281): integrin beta 8 [K06591]
  NECTIN3 (134521978): (RefSeq) nectin-3 isoform X1 [K06592]
  134508946: programmed cell death 1 ligand 2-like [K06708]
  ICOSLG (134519814): (RefSeq) ICOS ligand [K06710]
  134518482: inducible T-cell costimulator-like [K06713]
  JAM2 (134521129): (RefSeq) junctional adhesion molecule B isoform X1 [K06735]
  CDH2 (134511946): (RefSeq) cadherin-2 [K06736]
  PDCD1 (134517537): (RefSeq) programmed cell death protein 1 [K06744]
  134508947: programmed cell death 1 ligand 1-like isoform X1 [K06745]
  CD276 (134521104): (RefSeq) CD276 antigen isoform X1 [K06746]
  VTCN1 (134523531): immune costimulatory protein B7-H4 [K06747]
  NRCAM (134510179): neuronal cell adhesion molecule [K06756]
  NFASC (134525670): neurofascin [K06757]
  CNTN1 (134510177): contactin 1 [K06759]
  NEO1 (134520665): neogenin [K06766]
  MPZ (134525847): myelin protein zero [K06770]
  MAG (134509347): myelin associated glycoprotein [K06771]
  NEGR1 (134519957): neuronal growth regulator 1 [K06775]
  PTPRD (134508959): receptor-type tyrosine-protein phosphatase delta [K06777; EC 3.1.3.48]
  PTPRS (134526154): receptor-type tyrosine-protein phosphatase S [K06778; EC 3.1.3.48]
  MADCAM1 (134526367): mucosal vascular addressin cell adhesion molecule 1 [K06779]
  CADM3 (134526065): cell adhesion molecule 3 [K06780]
  CADM1 (134525012): cell adhesion molecule 1 [K06781]
  JAM3 (134524932): junctional adhesion molecule 3 [K06785]
  CXADR (134521170): coxsackievirus and adenovirus receptor [K06788]
  IGSF11 (134523038): immunoglobulin superfamily, member 11 [K06791]
  VCAN (134508463): versican core protein [K06793]
  134514663: cadherin 3, type 1, P-cadherin [K06796]
  CDH4 (134522488): cadherin 4, type 1, R-cadherin [K06797]
  CDH15 (134515646): cadherin 15, M-cadherin [K06809]
  GLG1 (134515326): Golgi apparatus protein 1 [K06816]
  NRXN1 (134512600): neurexin [K07377]
  NRXN3 (134515714): neurexin [K07377]
  NLGN1 (134517527): neuroligin [K07378]
  NLGN4X (134518379): neuroligin [K07378]
  NLGN3 (134520271): neuroligin [K07378]
  CNTNAP1 (134524332): contactin associated protein 1 [K07379]
  CNTNAP2 (134511538): contactin associated protein-like 2 [K07380]
  NTNG1 (134519678): netrin-G1 [K07522]
  LRRC4C (134514623): netrin-G1 ligand [K07523]
  SDC2 (134512145): (RefSeq) syndecan-2 [K16336]
  SDC3 (134525217): syndecan 3 [K16337]
  SDC4 (134522478): syndecan 4 [K16338]
  NTNG2 (134523810): netrin-G2 [K16359]
  LRRC4B (134507768): netrin-G3 ligand [K16360]
  VSIR (134516860): V-type immunoglobulin domain-containing suppressor of T-cell activation [K23268]
  SLITRK1 (134516198): SLIT and NTRK-like protein 1 [K25832]
  SLITRK2 (134520374): SLIT and NTRK-like protein 2 [K25833]
  SLITRK3 (134517909): SLIT and NTRK-like protein 3 [K25834]
  SLITRK5 (134516222): SLIT and NTRK-like protein 5 [K25836]
  SLITRK6 (134516213): SLIT and NTRK-like protein 6 [K25837]
  JAML (134524904): junctional adhesion molecule-like [K28137]
